Organism: Haloferax gibbonsii ATCC 33959. Proteins placed by automatic annotation (unreviewed entries).

Sub-pathway: carbamoyl phosphate from bicarbonate
Step 1 of 1: carbamoyl-phosphate synthase (glutamine-hydrolyzing) (EC 6.3.5.5); carbamoyl-phosphate synthase (ammonia) (EC 6.3.4.16). Genes: carB (C454_10701, M0HCG2)
  hydrogencarbonate + L-glutamine + 2 ATP + H2O = carbamoyl phosphate + L-glutamate + 2 ADP + phosphate + 2 H(+) [RHEA:18633]
  hydrogencarbonate + NH4(+) + 2 ATP = carbamoyl phosphate + 2 ADP + phosphate + 2 H(+) [RHEA:18029]

Sub-pathway: L-arginine from L-ornithine and carbamoyl phosphate
Step 2 of 3: argininosuccinate synthase (EC 6.3.4.5). Genes: argG (C454_07252, M0HHT4)
  L-citrulline + L-aspartate + ATP = 2-(N(omega)-L-arginino)succinate + AMP + diphosphate + H(+) [RHEA:10932]
Step 3 of 3: argininosuccinate lyase (EC 4.3.2.1). Genes: argH (C454_07257, M0HHY5)
  2-(N(omega)-L-arginino)succinate = fumarate + L-arginine [RHEA:24020]

Not placed at a step:
Member: [amino-group carrier protein]-L-2-aminoadipate 6-kinase (EC 2.7.2.17); [amino-group carrier protein]-L-glutamate 6-kinase (EC 2.7.2.19). Genes: lysZ (C454_07277, M0HHT9)
  [amino-group carrier protein]-C-terminal-N-(1,4-dicarboxybutan-1-yl)-L-glutamine + ATP = [amino-group carrier protein]-C-terminal-N-(1-carboxy-5-phosphooxy-5-oxopentan-1-yl)-L-glutamine + ADP [RHEA:41944]
  [amino-group carrier protein]-C-terminal-gamma-(L-glutamyl)-L-glutamate + ATP = [amino-group carrier protein]-C-terminal-gamma-(5-phospho-L-glutamyl)-L-glutamate + ADP [RHEA:52632]
Member: [amino-group carrier protein]-6-phospho-L-2-aminoadipate reductase (EC 1.2.1.103); [amino-group carrier protein]-5-phospho-L-glutamate reductase (EC 1.2.1.106). Genes: argC (C454_07272, M0HLY1)
  [amino-group carrier protein]-C-terminal-N-(1-carboxy-5-oxopentan-1-yl)-L-glutamine + phosphate + NADP(+) = [amino-group carrier protein]-C-terminal-N-(1-carboxy-5-phosphooxy-5-oxopentan-1-yl)-L-glutamine + NADPH + H(+) [RHEA:41948]
  [amino-group carrier protein]-C-terminal-gamma-(L-glutamyl-5-semialdehyde)-L-glutamate + phosphate + NADP(+) = [amino-group carrier protein]-C-terminal-gamma-(5-phospho-L-glutamyl)-L-glutamate + NADPH + H(+) [RHEA:52668]
Member: [amino group carrier protein]-lysine hydrolase (EC 3.5.1.130); [amino group carrier protein]-ornithine hydrolase (EC 3.5.1.132). Genes: lysK (C454_07287, M0HK59)
  [amino-group carrier protein]-C-terminal-gamma-(L-lysyl)-L-glutamate + H2O = [amino-group carrier protein]-C-terminal-L-glutamate + L-lysine [RHEA:48684]
  [amino-group carrier protein]-C-terminal-gamma-(L-ornithyl)-L-glutamate + H2O = [amino-group carrier protein]-C-terminal-L-glutamate + L-ornithine [RHEA:52676]
Member: [amino-group carrier protein]-gamma-(L-ornithyl)-L-glutamate aminotransferase (EC 2.6.1.124); [amino group carrier protein]-gamma-(L-lysyl)-L-glutamate aminotransferase (EC 2.6.1.118). Genes: lysJ (C454_07282, M0HHY9)
  [amino-group carrier protein]-C-terminal-gamma-(L-ornithyl)-L-glutamate + 2-oxoglutarate = [amino-group carrier protein]-C-terminal-gamma-(L-glutamyl-5-semialdehyde)-L-glutamate + L-glutamate [RHEA:52672]
  [amino-group carrier protein]-C-terminal-gamma-(L-lysyl)-L-glutamate + 2-oxoglutarate = [amino-group carrier protein]-C-terminal-N-(1-carboxy-5-oxopentan-1-yl)-L-glutamine + L-glutamate [RHEA:41952]

Pathway: L-arginine biosynthesis (amino-acid biosynthesis) in Haloferax gibbonsii ATCC 33959.
